# Glutathione metabolism - Balearica regulorum gibbericeps (East African grey crowned-crane)
KEGG pathway breg00480
Organism: Balearica regulorum gibbericeps (East African grey crowned-crane) (Eukaryotes > Animals > Birds > other Neoaves)
Genes are placed on KEGG's reference pathway by orthology. The organism may not use every step.
Only part of this genome's gene assignments is listed here.
Class: Metabolism > Metabolism of other amino acids

[Glutathione biosynthesis, glutamate => glutathione (module M00118, complete in this genome)]
1. L-Glutamate => gamma-L-Glutamyl-L-cysteine. ATP + L-Glutamate + L-Cysteine <=> ADP + Orthophosphate + gamma-L-Glutamyl-L-cysteine (R00894, EC 6.3.2.2). Catalysed by glutamate---cysteine ligase catalytic subunit: GCLC (104632845); glutamate---cysteine ligase regulatory subunit: GCLM (104639529).
2. gamma-L-Glutamyl-L-cysteine => Glutathione. ATP + gamma-L-Glutamyl-L-cysteine + Glycine <=> ADP + Orthophosphate + Glutathione (R00497, EC 6.3.2.3). Catalysed by glutathione synthase: GSS (104640294).

[Further reactions]
  gamma-L-Glutamyl-L-cysteine => L-Cysteine + 5-Oxoproline. gamma-L-Glutamyl-L-cysteine <=> 5-Oxoproline + L-Cysteine (R02743, EC 4.3.2.9). Catalysed by gamma-glutamylcyclotransferase: GGCT (104631158).
  Glutathione => Glutathione disulfide. Hydrogen peroxide + 2 Glutathione <=> Glutathione disulfide + 2 H2O (R00274, EC 1.11.1.9). Catalysed by glutathione peroxidase: GPX8 (104639921), GPX7 (104642148).
  Glutathione => Cys-Gly + L-Glutamate. Glutathione + H2O <=> Cys-Gly + L-Glutamate (R00494, EC 3.4.19.13). Catalysed by gamma-glutamyltranspeptidase / glutathione hydrolase: GGT7 (104643805); gamma-glutamyltranspeptidase / glutathione hydrolase / leukotriene-C4 hydrolase: GGT5 (104635980), GGT1 (104638251).
  Cys-Gly => Glycine + L-Cysteine. Cys-Gly + H2O <=> L-Cysteine + Glycine (R00899, EC 3.4.11.1). Catalysed by cytosol aminopeptidase: LAP3 (104629234).
  Glutathione + L-Amino acid => (5-L-Glutamyl)-L-amino acid + Cys-Gly. Glutathione + L-Amino acid <=> Cys-Gly + (5-L-Glutamyl)-L-amino acid (R01262, EC 2.3.2.2). Catalysed by gamma-glutamyltranspeptidase / glutathione hydrolase: GGT7; gamma-glutamyltranspeptidase / glutathione hydrolase / leukotriene-C4 hydrolase: GGT5, GGT1.
  (5-L-Glutamyl)-L-amino acid <=> 5-Oxoproline + L-Amino acid (R03749, EC 4.3.2.9). Catalysed by gamma-glutamylcyclotransferase: GGCT.
  Glutathione => Glutathione disulfide. Insulin + 2 Glutathione <=> Reduced insulin + Glutathione disulfide (R02824, EC 1.8.4.2). Catalysed by protein-disulfide reductase (glutathione): TXNDC12 (104633036).
  Glutathione => Glutathione disulfide. Lipid hydroperoxide + 2 Glutathione <=> Lipid + Glutathione disulfide + 2 H2O (R03167, EC 1.11.1.12). Catalysed by phospholipid-hydroperoxide glutathione peroxidase: GPX4 (104631930).
  RX + Glutathione => R-S-Glutathione. RX + Glutathione <=> Halide + R-S-Glutathione (R03522, EC 2.5.1.18). Catalysed by glutathione S-transferase: MGST3 (104629498), 104630001, 104630174, 104630932, MGST2 (104630960), 104631155, 104632194, GSTO1 (104636763), 104640550, 104640866, MGST1 (104641214); prostaglandin-H2 D-isomerase / glutathione transferase: HPGDS (104635870); glutathione S-transferase kappa 1: GSTK1 (104630211); glutathione transferase: LANCL1 (104642149).
  R-S-Glutathione => R-S-Cysteinylglycine + L-Glutamate. R-S-Glutathione + H2O <=> R-S-Cysteinylglycine + L-Glutamate (R03916, EC 2.3.2.2). Catalysed by gamma-glutamyltranspeptidase / glutathione hydrolase: GGT7; gamma-glutamyltranspeptidase / glutathione hydrolase / leukotriene-C4 hydrolase: GGT5, GGT1.
  R-S-Cysteinylglycine => S-Substituted L-cysteine + Glycine. R-S-Cysteinylglycine + H2O <=> S-Substituted L-cysteine + Glycine (R04951, EC 3.4.11.1). Catalysed by cytosol aminopeptidase: LAP3.
  Glutathione => Glutathione disulfide. Protein dithiol + Glutathione disulfide <=> Protein disulfide + 2 Glutathione (R03915, EC 1.8.4.2). Catalysed by protein-disulfide reductase (glutathione): TXNDC12.
  Glutathione <=> Cys-Gly + 5-Oxoproline (R11861, EC 4.3.2.7). Catalysed by glutathione-specific gamma-glutamylcyclotransferase: CHAC2 (104631519), CHAC1 (104635892).
  Glutathione => Glutathione disulfide. 2 Glutathione + ROOH <=> Glutathione disulfide + H2O + ROH (R12578, EC 1.11.1.27). Catalysed by peroxiredoxin 6: PRDX6 (104631630).
  Spermidine => Spermine. S-Adenosylmethioninamine + Spermidine <=> 5'-Methylthioadenosine + Spermine (R02869, EC 2.5.1.22). Catalysed by spermine synthase: SMS (104642771).
  Tryparedoxin => Tryparedoxin disulfide. 2'-Deoxyribonucleoside diphosphate + Tryparedoxin disulfide + H2O <=> Ribonucleoside diphosphate + Tryparedoxin (R08363, EC 1.17.4.1). Catalysed by ribonucleoside-diphosphate reductase subunit M1: RRM1 (104632334); ribonucleoside-diphosphate reductase subunit M2: RRM2 (104634429), RRM2B (104636476).
  Trypanothione => Trypanothione disulfide. 2'-Deoxyribonucleoside diphosphate + Trypanothione disulfide + H2O <=> Ribonucleoside diphosphate + Trypanothione (R08364, EC 1.17.4.1). Catalysed by ribonucleoside-diphosphate reductase subunit M1: RRM1; ribonucleoside-diphosphate reductase subunit M2: RRM2, RRM2B.
  NADP+ => NADPH. Isocitrate + NADP+ <=> 2-Oxoglutarate + CO2 + NADPH + H+ (R00267, EC 1.1.1.42). Catalysed by isocitrate dehydrogenase: IDH1 (104630248).
  NADP+ => NADPH. 6-Phospho-D-gluconate + NADP+ <=> D-Ribulose 5-phosphate + CO2 + NADPH + H+ (R01528, EC 1.1.1.44). Catalysed by 6-phosphogluconate dehydrogenase: PGD (104629787).
  L-Ornithine => Putrescine. L-Ornithine <=> Putrescine + CO2 (R00670, EC 4.1.1.17). Catalysed by ornithine decarboxylase: ODC1 (104635344).
  Putrescine => Spermidine. S-Adenosylmethioninamine + Putrescine <=> 5'-Methylthioadenosine + Spermidine (R01920, EC 2.5.1.16). Catalysed by spermidine synthase: SRM (104630598).
  Cadaverine => Aminopropylcadaverine. S-Adenosylmethioninamine + Cadaverine <=> 5'-Methylthioadenosine + Aminopropylcadaverine (R08359, EC 2.5.1.16). Catalysed by spermidine synthase: SRM.

[Modules complete in this genome]
  Glutathione biosynthesis, glutamate => glutathione (M00118)
